MapMan bin: Photosynthesis > photophosphorylation > cytochrome b6/f complex > component PetG/V
Species: Lactuca sativa
Database: MapMan bin assignment (PLAZA 5.0)
Identifier: 1.1.2.5
Parent bin: Photosynthesis > photophosphorylation > cytochrome b6/f complex

Genes assigned to this bin (2):
- Lsat_1_v5_gn_2_43920
- Lsat_1_v5_gn_9_40661
